Organism: Aquimarina spongiae. Proteins placed by automatic annotation (unreviewed entries).

Other members. Genes: SAMN04488508_107162 (A0A1M6I785)

Pathway: xylan degradation (glycan degradation) in Aquimarina spongiae.
